Organism: Takifugu flavidus. Proteins placed by automatic annotation (unreviewed entries).

Member: diacylglycerol kinase (ATP) (EC 2.7.1.107); ceramide kinase (EC 2.7.1.138); acylglycerol kinase (EC 2.7.1.94). Genes: D4764_13G0012070 (A0A5C6PAZ7)
  a 1,2-diacyl-sn-glycerol + ATP = a 1,2-diacyl-sn-glycero-3-phosphate + ADP + H(+) [RHEA:10272]
  1,2-di-(9Z-octadecenoyl)-sn-glycerol + ATP = 1,2-di-(9Z-octadecenoyl)-sn-glycero-3-phosphate + ADP + H(+) [RHEA:40327]
  a 2-acylglycerol + ATP = a 2-acyl-sn-glycerol 3-phosphate + ADP + H(+) [RHEA:39847]
  1-(9Z-octadecenoyl)-sn-glycerol + ATP = 1-(9Z-octadecenoyl)-sn-glycero-3-phosphate + ADP + H(+) [RHEA:41079]
  1-hexadecanoyl-sn-glycerol + ATP = 1-hexadecanoyl-sn-glycero-3-phosphate + ADP + H(+) [RHEA:43308]
  N-(hexanoyl)sphing-4-enine + ATP = N-hexanoylsphing-4-enine 1-phosphate + ADP + H(+) [RHEA:43312]
  2-(5Z,8Z,11Z,14Z-eicosatetraenoyl)-glycerol + ATP = 2-(5Z,8Z,11Z,14Z-eicosatetraenoyl)-sn-glycero-3-phosphate + ADP + H(+) [RHEA:43316]
  an N-acylsphing-4-enine + ATP = an N-acylsphing-4-enine 1-phosphate + ADP + H(+) [RHEA:17929]
  a 1-acyl-sn-glycerol + ATP = a 1-acyl-sn-glycero-3-phosphate + ADP + H(+) [RHEA:33747]
  1-(5Z,8Z,11Z,14Z-eicosatetraenoyl)-sn-glycerol + ATP = 1-(5Z,8Z,11Z,14Z-eicosatetraenoyl)-sn-glycero-3-phosphate + ADP + H(+) [RHEA:43328]
  a monoacylglycerol + ATP = a monoacyl-sn-glycero-3-phosphate + ADP + H(+) [RHEA:19293]
Member: diacylglycerol kinase (ATP) (EC 2.7.1.107). Genes: D4764_22G0005120 (A0A5C6NCJ7)
  a 1,2-diacyl-sn-glycerol + ATP = a 1,2-diacyl-sn-glycero-3-phosphate + ADP + H(+) [RHEA:10272]
  1,2-di-(9Z-octadecenoyl)-sn-glycerol + ATP = 1,2-di-(9Z-octadecenoyl)-sn-glycero-3-phosphate + ADP + H(+) [RHEA:40327]
  1-octadecanoyl-2-(5Z,8Z,11Z,14Z-eicosatetraenoyl)-sn-glycerol + ATP = 1-octadecanoyl-2-(5Z,8Z,11Z,14Z-eicosatetraenoyl)-sn-glycero-3-phosphate + ADP + H(+) [RHEA:40323]
Member: diacylglycerol kinase (ATP) (EC 2.7.1.107). Genes: D4764_01G0010060 (A0A5C6PQZ4)
  a 1,2-diacyl-sn-glycerol + ATP = a 1,2-diacyl-sn-glycero-3-phosphate + ADP + H(+) [RHEA:10272]
  1,2-di-(9Z-octadecenoyl)-sn-glycerol + ATP = 1,2-di-(9Z-octadecenoyl)-sn-glycero-3-phosphate + ADP + H(+) [RHEA:40327]
  1-octadecanoyl-2-(5Z,8Z,11Z,14Z-eicosatetraenoyl)-sn-glycerol + ATP = 1-octadecanoyl-2-(5Z,8Z,11Z,14Z-eicosatetraenoyl)-sn-glycero-3-phosphate + ADP + H(+) [RHEA:40323]
  1,2-didecanoyl-sn-glycerol + ATP = 1,2-didecanoyl-sn-glycero-3-phosphate + ADP + H(+) [RHEA:43428]
Member: diacylglycerol O-acyltransferase (EC 2.3.1.20); retinol O-fatty-acyltransferase (EC 2.3.1.76). Genes: D4764_10G0002910 (A0A5C6PK08)
  1-octadecanoyl-2-(5Z,8Z,11Z,14Z-eicosatetraenoyl)-sn-glycerol + (9Z)-octadecenoyl-CoA = 1-octadecanoyl-2-(5Z,8Z,11Z,14Z)-eicosatetraenoyl-3-(9Z)-octadecenoyl-sn-glycerol + CoA [RHEA:38307]
  13-cis-retinol + hexadecanoyl-CoA = 13-cis-retinyl hexadecanoate + CoA [RHEA:55296]
  1,2-di-(9Z-octadecenoyl)-sn-glycerol + (9Z)-octadecenoyl-CoA = 1,2,3-tri-(9Z-octadecenoyl)-glycerol + CoA [RHEA:38219]
  hexadecane-1,2-diol + hexadecanoyl-CoA = 2-hydroxyhexadecyl hexadecanoate + CoA [RHEA:38171]
  hexadecane-1,2-diol + 2 hexadecanoyl-CoA = 1,2-O,O-dihexadecanoyl-1,2-hexadecanediol + 2 CoA [RHEA:38211]
  1,2-di-(9Z-octadecenoyl)-glycerol + (9Z)-octadecenoate + H(+) = 1,2,3-tri-(9Z-octadecenoyl)-glycerol + H2O [RHEA:38379]
  1-O-(9Z-octadecenyl)-glycerol + (9Z)-octadecenoyl-CoA = 1-O-(9Z-octadecyl)-3-(9Z-octadecenoyl)-glycerol + CoA [RHEA:55340]
  hexadecan-1-ol + hexadecanoyl-CoA = hexadecyl hexadecanoate + CoA [RHEA:38167]
  1,3-di-(9Z-octadecenoyl)-glycerol + (9Z)-octadecenoyl-CoA = 1,2,3-tri-(9Z-octadecenoyl)-glycerol + CoA [RHEA:38435]
  2-(9Z-octadecenoyl)-glycerol + (9Z)-octadecenoyl-CoA = 1,2-di-(9Z-octadecenoyl)-sn-glycerol + CoA [RHEA:37911]
  1-(9Z-octadecenoyl)-glycerol + (9Z)-octadecenoyl-CoA = 1,2-di-(9Z-octadecenoyl)-glycerol + CoA [RHEA:37915]
  an acyl-CoA + a 1,2-diacyl-sn-glycerol = a triacyl-sn-glycerol + CoA [RHEA:10868]
  all-trans-retinol + hexadecanoyl-CoA = all-trans-retinyl hexadecanoate + CoA [RHEA:38175]
  2,3-di-(9Z)-octadecenoyl-sn-glycerol + (9Z)-octadecenoyl-CoA = 1,2,3-tri-(9Z-octadecenoyl)-glycerol + CoA [RHEA:38439]
  1,2-di-(9Z-octadecenoyl)-sn-glycerol + hexadecanoyl-CoA = 1,2-di-(9Z)-octadecenoyl-3-hexadecanoyl-sn-glycerol + CoA [RHEA:38163]
  all-trans-retinol + an acyl-CoA = an all-trans-retinyl ester + CoA [RHEA:11488]
  2-(9Z-octadecenoyl)-glycerol + hexadecanoyl-CoA = 1-hexadecanoyl-2-(9Z-octadecenoyl)-sn-glycerol + CoA [RHEA:38071]
  1-O-(9Z-octadecyl)-3-(9Z-octadecenoyl)-glycerol + (9Z)-octadecenoyl-CoA = 1-O-(9Z-octadecenyl)-2,3-di-(9Z-octadecenoyl)glycerol + CoA [RHEA:55344]
Member: diacylglycerol kinase (ATP) (EC 2.7.1.107). Genes: D4764_09G0005310 (A0A5C6MK23), D4764_03G0005430 (A0A5C6N8S5), D4764_12G0000390 (A0A5C6PCE5)
  1,2-di-(9Z-octadecenoyl)-sn-glycerol + ATP = 1,2-di-(9Z-octadecenoyl)-sn-glycero-3-phosphate + ADP + H(+) [RHEA:40327]
  a 1,2-diacyl-sn-glycerol + ATP = a 1,2-diacyl-sn-glycero-3-phosphate + ADP + H(+) [RHEA:10272]
Member: diacylglycerol kinase (ATP) (EC 2.7.1.107). Genes: D4764_03G0012790 (A0A5C6NCT0)
  1,2-di-(9Z-octadecenoyl)-sn-glycerol + ATP = 1,2-di-(9Z-octadecenoyl)-sn-glycero-3-phosphate + ADP + H(+) [RHEA:40327]
  a 1,2-diacyl-sn-glycerol + ATP = a 1,2-diacyl-sn-glycero-3-phosphate + ADP + H(+) [RHEA:10272]
  1-octadecanoyl-2-(5Z,8Z,11Z,14Z-eicosatetraenoyl)-sn-glycerol + ATP = 1-octadecanoyl-2-(5Z,8Z,11Z,14Z-eicosatetraenoyl)-sn-glycero-3-phosphate + ADP + H(+) [RHEA:40323]
Member: diacylglycerol kinase (ATP) (EC 2.7.1.107). Genes: D4764_04G0004640 (A0A5C6N7Y5)
  1,2-di-(9Z-octadecenoyl)-sn-glycerol + ATP = 1,2-di-(9Z-octadecenoyl)-sn-glycero-3-phosphate + ADP + H(+) [RHEA:40327]
  a 1,2-diacyl-sn-glycerol + ATP = a 1,2-diacyl-sn-glycero-3-phosphate + ADP + H(+) [RHEA:10272]
  1-octadecanoyl-2-(5Z,8Z,11Z,14Z-eicosatetraenoyl)-sn-glycerol + ATP = 1-octadecanoyl-2-(5Z,8Z,11Z,14Z-eicosatetraenoyl)-sn-glycero-3-phosphate + ADP + H(+) [RHEA:40323]
  1,2-didecanoyl-sn-glycerol + ATP = 1,2-didecanoyl-sn-glycero-3-phosphate + ADP + H(+) [RHEA:43428]
Member: diacylglycerol kinase (ATP) (EC 2.7.1.107); alkylglycerol kinase (EC 2.7.1.93). Genes: D4764_13G0001450 (A0A5C6P7M9)
  1,2-di-(9Z-octadecenoyl)-sn-glycerol + ATP = 1,2-di-(9Z-octadecenoyl)-sn-glycero-3-phosphate + ADP + H(+) [RHEA:40327]
  a 1,2-diacyl-sn-glycerol + ATP = a 1,2-diacyl-sn-glycero-3-phosphate + ADP + H(+) [RHEA:10272]
  1-octadecanoyl-2-(5Z,8Z,11Z,14Z-eicosatetraenoyl)-sn-glycerol + ATP = 1-octadecanoyl-2-(5Z,8Z,11Z,14Z-eicosatetraenoyl)-sn-glycero-3-phosphate + ADP + H(+) [RHEA:40323]
  1,2-didecanoyl-sn-glycerol + ATP = 1,2-didecanoyl-sn-glycero-3-phosphate + ADP + H(+) [RHEA:43428]
  1-O-alkyl-2-acyl-sn-glycerol + ATP = 1-O-alkyl-2-acyl-sn-glycero-3-phosphate + ADP + H(+) [RHEA:44072]
  1-O-hexadecyl-2-acetyl-sn-glycerol + ATP = 1-O-hexadecyl-2-acetyl-sn-glycero-3-phosphate + ADP + H(+) [RHEA:41676]
  a 1-O-alkyl-sn-glycerol + ATP = a 1-O-alkyl-sn-glycero-3-phosphate + ADP + H(+) [RHEA:16937]
  1-O-hexadecyl-sn-glycerol + ATP = 1-O-hexadecyl-sn-glycero-3-phosphate + ADP + H(+) [RHEA:41672]
  1-O-hexadecyl-2-(5Z,8Z,11Z,14Z-eicosatetraenoyl)-sn-glycerol + ATP = 1-O-hexadecyl-2-(5Z,8Z,11Z,14Z-eicosatetraenoyl)-sn-glycero-3-phosphate + ADP + H(+) [RHEA:40403]
  1-hexadecanoyl-2-(9Z-octadecenoyl)-sn-glycerol + ATP = 1-hexadecanoyl-2-(9Z-octadecenoyl)-sn-glycero-3-phosphate + ADP + H(+) [RHEA:43416]
  1-O-hexadecyl-2-(9Z-octadecenoyl)-sn-glycerol + ATP = 1-O-hexadecyl-2-(9Z-octadecenoyl)-sn-glycero-3-phosphate + ADP + H(+) [RHEA:40407]
  1-hexadecanoyl-2-(5Z,8Z,11Z,14Z-eicosatetraenoyl)-sn-glycerol + ATP = 1-hexadecanoyl-2-(5Z,8Z,11Z,14Z-eicosatetraenoyl)-sn-glycero-3-phosphate + ADP + H(+) [RHEA:40335]
  1-eicosanoyl-2-(5Z,8Z,11Z,14Z)-eicosatetraenoyl-sn-glycerol + ATP = 1-eicosanoyl-2-(5Z,8Z,11Z,14Z)-eicosatetraenoyl-sn-glycero-3-phosphate + ADP + H(+) [RHEA:40331]
  1,2-di-(5Z,8Z,11Z,14Z)-eicosatetraenoyl-sn-glycerol + ATP = 1,2-di-(5Z,8Z,11Z,14Z)-eicosatetraenoyl-sn-glycero-3-phosphate + ADP + H(+) [RHEA:40351]
  1-octadecanoyl-2-(9Z-octadecenoyl)-sn-glycerol + ATP = 1-octadecanoyl-2-(9Z-octadecenoyl)-sn-glycero-3-phosphate + ADP + H(+) [RHEA:43424]
  1-octadecanoyl-2-(4Z,7Z,10Z,13Z,16Z,19Z-docosahexaenoyl)-sn-glycerol + ATP = 1-octadecanoyl-2-(4Z,7Z,10Z,13Z,16Z,19Z-docosahexaenoyl)-sn-glycero-3-phosphate + ADP + H(+) [RHEA:40359]
  1-(9Z-octadecenoyl)-2-hexadecanoyl-sn-glycerol + ATP = 1-(9Z)-octadecenoyl-2-hexadecanoyl-sn-glycero-3-phosphate + ADP + H(+) [RHEA:43420]
  1,2-ditetradecanoyl-sn-glycerol + ATP = 1,2-ditetradecanoyl-sn-glycero-3-phosphate + ADP + H(+) [RHEA:43444]
Member: diacylglycerol kinase (ATP) (EC 2.7.1.107). Genes: D4764_06G0012930 (A0A5C6MXT6)
  1,2-di-(9Z-octadecenoyl)-sn-glycerol + ATP = 1,2-di-(9Z-octadecenoyl)-sn-glycero-3-phosphate + ADP + H(+) [RHEA:40327]
  a 1,2-diacyl-sn-glycerol + ATP = a 1,2-diacyl-sn-glycero-3-phosphate + ADP + H(+) [RHEA:10272]
  1-octadecanoyl-2-(9Z,12Z)-octadecadienoyl-sn-glycerol + ATP = 1-octadecanoyl-2-(9Z,12Z-octadecadienoyl)-sn-glycero-3-phosphate + ADP + H(+) [RHEA:40339]
  1-eicosanoyl-2-(5Z,8Z,11Z,14Z)-eicosatetraenoyl-sn-glycerol + ATP = 1-eicosanoyl-2-(5Z,8Z,11Z,14Z)-eicosatetraenoyl-sn-glycero-3-phosphate + ADP + H(+) [RHEA:40331]
  1-hexadecanoyl-2-(5Z,8Z,11Z,14Z-eicosatetraenoyl)-sn-glycerol + ATP = 1-hexadecanoyl-2-(5Z,8Z,11Z,14Z-eicosatetraenoyl)-sn-glycero-3-phosphate + ADP + H(+) [RHEA:40335]
  1,2-di-(5Z,8Z,11Z,14Z)-eicosatetraenoyl-sn-glycerol + ATP = 1,2-di-(5Z,8Z,11Z,14Z)-eicosatetraenoyl-sn-glycero-3-phosphate + ADP + H(+) [RHEA:40351]
  1,2-di-(9Z,12Z-octadecadienoyl)-sn-glycerol + ATP = 1,2-di-(9Z,12Z-octadecadienoyl)-sn-glycero-3-phosphate + ADP + H(+) [RHEA:40355]

Pathway: glycerolipid metabolism (lipid metabolism) in Takifugu flavidus.
